One subsystem of Gut microbiome atlas model msp_0901, a genome-scale metabolic model of unclassified Blautia (metagenomic species pangenome msp_0901): 4 reactions.
The model file names no subsystems; reactions are grouped by the subsystem or pathway that their identifiers have in BiGG, VMH, KEGG or MetaCyc, so a group may be only a fragment of its pathway.

- CoA + Acetoacetyl-CoA → 2 Acetyl-CoA in the cytosol. Acetyl-CoA:acetyl-CoA C-acetyltransferase (EC 2.3.1.16, 2.3.1.9), no gene assigned.
- (S)-3-Hydroxybutyryl-CoA ⇌ H2O + Crotonyl-CoA in the cytosol. (S)-3-Hydroxybutanoyl-CoA hydro-lyase (EC 4.2.1.17), no gene assigned.
- NADH + H+ + RCHO → NAD + 1-Alcohol in the cytosol. primary_alcohol:NAD+ oxidoreductase (EC 1.1.1.1, 1.1.1.71), no gene assigned.
- NAD + Reduced rubredoxin ⇌ NADH + H+ + Oxidized rubredoxin in the cytosol. Rubredoxin:NAD+ oxidoreductase (EC 1.18.1.1, 1.18.1.4), no gene assigned.

Subsystem: Fatty Acid Degradation